One carbon pool by folate - Ferroplasma sp. BR_04
KEGG pathway feo00670
Organism: Ferroplasma sp. BR_04 (Prokaryotes > Archaea > Thermoplasmatota > Thermoplasmatales)
Derived from the reference map by orthology, which does not show that the pathway is active here.
Only part of this genome's gene assignments is listed here.
Class: Metabolism > Metabolism of cofactors and vitamins

Reactions
  Tetrahydrofolate <=> 5,10-Methylenetetrahydrofolate. [Protein]-S8-aminomethyldihydrolipoyllysine + Tetrahydrofolate <=> Dihydrolipoylprotein + 5,10-Methylenetetrahydrofolate + Ammonia (R04125, EC 2.1.2.10). Catalysed by glycine cleavage system T protein (aminomethyltransferase): gcvT (RE471_01430).
  5,10-Methenyltetrahydrofolate => Folinic acid. Folinic acid <=> 5,10-Methenyltetrahydrofolate + H2O (R02300, EC 2.1.2.10). Catalysed by glycine cleavage system T protein (aminomethyltransferase): gcvT.

Other genes on the map
  lpdA (RE471_01085): dihydrolipoyl dehydrogenase [K00382; EC 1.8.1.4]
